Multi-process regulation > pyrophosphate homeostasis
Elaeis guineensis, MapMan bin assignment (PLAZA 5.0)

Identifier: 27.6
Parent bin: Multi-process regulation
Child terms with annotated genes: Multi-process regulation > pyrophosphate homeostasis > cytosolic pyrophosphatase (7); Multi-process regulation > pyrophosphate homeostasis > plastidial pyrophosphatase (2); Multi-process regulation > pyrophosphate homeostasis > proton-translocating pyrophosphatase (VHP1) (5)

Multi-process regulation > pyrophosphate homeostasis > cytosolic pyrophosphatase (7):
- p5.00_sc00054_p0138
- p5.00_sc00069_p0120
- p5.00_sc00099_p0087
- p5.00_sc00099_p0088
- p5.00_sc00120_p0034
- p5.00_sc00270_p0011
- p5.00_sc00318_p0010

Multi-process regulation > pyrophosphate homeostasis > plastidial pyrophosphatase (2):
p5.00_sc00029_p0038 p5.00_sc00030_p0092

Multi-process regulation > pyrophosphate homeostasis > proton-translocating pyrophosphatase (VHP1) (5):
p5.00_sc00080_p0054, p5.00_sc00009_p0108, p5.00_sc00293_p0003, p5.00_sc00005_p0015, p5.00_sc00037_p0049
